Organism: Phytophthora palmivora. Proteins placed by automatic annotation (unreviewed entries).

Sub-pathway: myo-inositol from D-glucose 6-phosphate
Step 1 of 2: inositol-3-phosphate synthase (EC 5.5.1.4). Genes: PHPALM_9690 (A0A2P4Y6M5), PHPALM_5844 (A0A2P4YGE9)
  D-glucose 6-phosphate = 1D-myo-inositol 3-phosphate [RHEA:10716]

Pathway: myo-inositol biosynthesis (polyol metabolism) in Phytophthora palmivora.
